Ubiquinone biosynthesis in Pseudogulbenkiania ferrooxidans 2002

Class: Cofactor biosynthesis. Proteins placed by automatic annotation (unreviewed entries).

Member: 4-hydroxybenzoate polyprenyltransferase (EC 2.5.1.39). Genes: ubiA (FuraDRAFT_1267, B9Z1N2)
  all-trans-octaprenyl diphosphate + 4-hydroxybenzoate = 4-hydroxy-3-(all-trans-octaprenyl)benzoate + diphosphate [RHEA:27782]
Member: 2-methoxy-6-polyprenyl-1,4-benzoquinol methylase (EC 2.1.1.201); demethylmenaquinone methyltransferase (EC 2.1.1.163). Genes: ubiE (FuraDRAFT_2839, B9Z6E2)
  a 2-methoxy-6-(all-trans-polyprenyl)benzene-1,4-diol + S-adenosyl-L-methionine = a 5-methoxy-2-methyl-3-(all-trans-polyprenyl)benzene-1,4-diol + S-adenosyl-L-homocysteine + H(+) [RHEA:28286]
  a 2-demethylmenaquinol + S-adenosyl-L-methionine = a menaquinol + S-adenosyl-L-homocysteine + H(+) [RHEA:42640]
Member: 4-hydroxy-3-polyprenylbenzoate decarboxylase (EC 4.1.1.98). Genes: ubiD (FuraDRAFT_3705, B9Z8L9)
  a 4-hydroxy-3-(all-trans-polyprenyl)benzoate + H(+) = a 2-(all-trans-polyprenyl)phenol + CO2 [RHEA:41680]
Member: 3-demethylubiquinol 3-O-methyltransferase (EC 2.1.1.64); 2-polyprenyl-6-hydroxyphenol methylase (EC 2.1.1.222). Genes: ubiG (FuraDRAFT_1129, B9Z194)
  a 3-demethylubiquinol + S-adenosyl-L-methionine = a ubiquinol + S-adenosyl-L-homocysteine + H(+) [RHEA:44380]
  a 3-(all-trans-polyprenyl)benzene-1,2-diol + S-adenosyl-L-methionine = a 2-methoxy-6-(all-trans-polyprenyl)phenol + S-adenosyl-L-homocysteine + H(+) [RHEA:31411]
Member: 3-demethoxyubiquinol 3-hydroxylase (EC 1.14.99.60). Genes: coq7 (FuraDRAFT_2936, B9Z6N9)
  a 5-methoxy-2-methyl-3-(all-trans-polyprenyl)benzene-1,4-diol + AH2 + O2 = a 3-demethylubiquinol + A + H2O [RHEA:50908]
Other members. Genes: ubiT (FuraDRAFT_0365, B9YZ30), ubiV (FuraDRAFT_0366, B9YZ31), ubiU (FuraDRAFT_0367, B9YZ32), ubiK (FuraDRAFT_0443, B9YZA8), ubiJ (FuraDRAFT_2841, B9Z6E4), ubiB (FuraDRAFT_2842, B9Z6E5), FuraDRAFT_3219 (B9Z783), FuraDRAFT_3220 (B9Z784)
